Organism: Apaloderma vittatum. Proteins placed by automatic annotation (unreviewed entries).

Sub-pathway: D-ribose 5-phosphate from D-ribulose 5-phosphate (non-oxidative stage)
Step 1 of 1: ribose-5-phosphate isomerase (EC 5.3.1.6). Genes: N311_05235 (A0A091P1I1)
  aldehydo-D-ribose 5-phosphate = D-ribulose 5-phosphate [RHEA:14657]

Sub-pathway: D-ribulose 5-phosphate from D-glucose 6-phosphate (oxidative stage)
Step 3 of 3: phosphogluconate dehydrogenase (NADP(+)-dependent, decarboxylating) (EC 1.1.1.44). Genes: N311_09827 (A0A091N4P4)
  6-phospho-D-gluconate + NADP(+) = D-ribulose 5-phosphate + CO2 + NADPH [RHEA:10116]

Pathway: pentose phosphate pathway (carbohydrate degradation) in Apaloderma vittatum.
